L-leucine degradation in Neolecta irregularis DAH-3

Class: Amino-acid degradation. Proteins placed by automatic annotation (unreviewed entries).

Sub-pathway: (S)-3-hydroxy-3-methylglutaryl-CoA from 3-isovaleryl-CoA
Step 2 of 3: methylcrotonoyl-CoA carboxylase (EC 6.4.1.4). Genes: NEOLI_001032 (A0A1U7LGN3)
  3-methylbut-2-enoyl-CoA + hydrogencarbonate + ATP = 3-methyl-(2E)-glutaconyl-CoA + ADP + phosphate + H(+) [RHEA:13589]
